Organism: Sphingomonas hengshuiensis. Proteins placed by automatic annotation (unreviewed entries).

Sub-pathway: (R)-lactate from methylglyoxal
Step 2 of 2: hydroxyacylglutathione hydrolase (EC 3.1.2.6). Genes: gloB (TS85_02105, A0A7U5BEL8)
  an S-(2-hydroxyacyl)glutathione + H2O = a 2-hydroxy carboxylate + glutathione + H(+) [RHEA:21864]

Pathway: methylglyoxal degradation (secondary metabolite metabolism) in Sphingomonas hengshuiensis.
